# Glycine, serine and threonine metabolism - Malaciobacter pacificus
KEGG pathway apai00260
Organism: Malaciobacter pacificus (Prokaryotes > Bacteria > Campylobacterota > Malaciobacter)
Derived from the reference map by orthology, which does not show that the pathway is active here.
Class: Metabolism > Amino acid metabolism

Threonine biosynthesis, aspartate => homoserine => threonine (module M00018, complete in this genome):
(1) L-Aspartate => 4-Phospho-L-aspartate. ATP + L-Aspartate <=> ADP + 4-Phospho-L-aspartate (R00480, EC 2.7.2.4). Catalysed by aspartate kinase: APAC_0827, lysC (APAC_1426).
(2) 4-Phospho-L-aspartate => L-Aspartate 4-semialdehyde. L-Aspartate 4-semialdehyde + Orthophosphate + NADP+ <=> 4-Phospho-L-aspartate + NADPH + H+ (R02291, EC 1.2.1.11). Catalysed by aspartate-semialdehyde dehydrogenase: asd (APAC_1724).
(3) L-Aspartate 4-semialdehyde <=> L-Homoserine. L-Homoserine + NAD+ <=> L-Aspartate 4-semialdehyde + NADH + H+ (R01773, EC 1.1.1.3). Catalysed by homoserine dehydrogenase: hom (APAC_0098). Alternatively: L-Homoserine + NADP+ <=> L-Aspartate 4-semialdehyde + NADPH + H+ (R01775, EC 1.1.1.3). Catalysed by homoserine dehydrogenase: hom.
(4) L-Homoserine => O-Phospho-L-homoserine. ATP + L-Homoserine <=> ADP + O-Phospho-L-homoserine (R01771, EC 2.7.1.39). Catalysed by homoserine kinase: thrB (APAC_0303).
(5) O-Phospho-L-homoserine => L-Threonine. O-Phospho-L-homoserine + H2O <=> L-Threonine + Orthophosphate (R01466, EC 4.2.3.1). Catalysed by threonine synthase: thrC (APAC_0331).

Ectoine biosynthesis, aspartate => ectoine (module M00033, complete in this genome):
(1) L-Aspartate => 4-Phospho-L-aspartate. Reaction R00480 (APAC_0827, lysC), as in step 1 of module M00018.
(2) 4-Phospho-L-aspartate => L-Aspartate 4-semialdehyde. Reaction R02291 (asd), as in step 2 of module M00018.
(3) L-Aspartate 4-semialdehyde => L-2,4-Diaminobutanoate. L-Glutamate + L-Aspartate 4-semialdehyde <=> 2-Oxoglutarate + L-2,4-Diaminobutanoate (R06977, EC 2.6.1.76). Catalysed by diaminobutyrate-2-oxoglutarate transaminase: ectB (APAC_0830).
(4) L-2,4-Diaminobutanoate => N(gamma)-Acetyldiaminobutyrate. L-2,4-Diaminobutanoate + Acetyl-CoA <=> N(gamma)-Acetyldiaminobutyrate + CoA (R06978, EC 2.3.1.178). Catalysed by L-2,4-diaminobutyric acid acetyltransferase: ectA (APAC_0831).
(5) N(gamma)-Acetyldiaminobutyrate => Ectoine. N(gamma)-Acetyldiaminobutyrate <=> H2O + Ectoine (R06979, EC 4.2.1.108). Catalysed by L-ectoine synthase: ectC (APAC_0829).

Serine biosynthesis, glycerate-3P => serine (module M00020, partly present):
(1) 3-Phospho-D-glycerate <=> 3-Phosphonooxypyruvate. 3-Phospho-D-glycerate + NAD+ <=> 3-Phosphonooxypyruvate + NADH + H+ (R01513, EC 1.1.1.95). Catalysed by D-3-phosphoglycerate dehydrogenase / 2-oxoglutarate reductase: serA (APAC_0310).
(2) 3-Phosphonooxypyruvate <=> O-Phospho-L-serine. Reaction R04173. No gene is listed for this step.
(3) O-Phospho-L-serine => L-Serine. O-Phospho-L-serine + H2O <=> L-Serine + Orthophosphate (R00582, EC 3.1.3.3). Catalysed by phosphoserine phosphatase: serB (APAC_2307).

Further reactions:
Glycine <=> L-Serine. 5,10-Methylenetetrahydrofolate + Glycine + H2O <=> Tetrahydrofolate + L-Serine (R00945, EC 2.1.2.1). Catalysed by glycine hydroxymethyltransferase: glyA (APAC_0750).
L-Serine => Pyruvate. L-Serine <=> Pyruvate + Ammonia (R00220, EC 4.3.1.19). Catalysed by threonine dehydratase: ilvA (APAC_0336).
Dihydrolipoylprotein => Lipoylprotein. Dihydrolipoylprotein + NAD+ <=> Lipoylprotein + NADH + H+ (R03815, EC 1.8.1.4). Catalysed by dihydrolipoyl dehydrogenase: lpdA (APAC_2294).
L-Threonine => 2-Oxobutanoate. L-Threonine <=> 2-Oxobutanoate + Ammonia (R00996, EC 4.3.1.19). Catalysed by threonine dehydratase: ilvA.
L-Serine => Phosphatidylserine. CDP-diacylglycerol + L-Serine <=> CMP + Phosphatidylserine (R01800, EC 2.7.8.8). Catalysed by CDP-diacylglycerol---serine O-phosphatidyltransferase: pssA (APAC_1455).
L-Serine => L-Tryptophan. L-Serine + Indoleglycerol phosphate <=> L-Tryptophan + D-Glyceraldehyde 3-phosphate + H2O (R02722, EC 4.2.1.20). Catalysed by tryptophan synthase alpha chain: trpA (APAC_2011); tryptophan synthase beta chain: trpB1 (APAC_0041), trpB2 (APAC_0760).
D-Glycerate => 2-Phospho-D-glycerate. D-Glycerate + ATP <=> 2-Phospho-D-glycerate + ADP (R08572, EC 2.7.1.165). Catalysed by glycerate 2-kinase: gckA (APAC_2018).
2-Phospho-D-glycerate <=> 3-Phospho-D-glycerate (R01518, EC 5.4.2.12). Catalysed by 2,3-bisphosphoglycerate-independent phosphoglycerate mutase: pgm (APAC_2151).

Modules complete in this genome:
Ectoine biosynthesis, aspartate => ectoine (M00033)
Threonine biosynthesis, aspartate => homoserine => threonine (M00018)
